Heme A biosynthesis in Algibacter marinivivus

Class: Porphyrin-containing compound metabolism. Proteins placed by automatic annotation (unreviewed entries).

Sub-pathway: heme A from heme O
Step 1 of 1: heme a synthase (EC 1.17.99.9). Genes: ctaA (DIS18_00210, A0A2U2X5E3)
  Fe(II)-heme o + 2 A + H2O = Fe(II)-heme a + 2 AH2 [RHEA:63388]
